Pathway: Biosynthesis of unsaturated fatty acids - Chitiniphilus purpureus
KEGG pathway chic01040
Organism: Chitiniphilus purpureus (Prokaryotes > Bacteria > Betaproteobacteria > Chitiniphilus)
Derived from the reference map by orthology, which does not show that the pathway is active here.
Only part of this genome's gene assignments is listed here.
Class: Metabolism > Lipid metabolism

[Reactions]
* Palmitoyl-CoA => Hexadecanoic acid. Palmitoyl-CoA + H2O <=> CoA + Hexadecanoic acid (R01274, EC 3.1.2.2, 3.1.2.-). Catalysed by acyl-CoA thioesterase I: N8I74_06920.
* Stearoyl-CoA => Oleoyl-CoA. Stearoyl-CoA + 2 Ferrocytochrome b5 + Oxygen + 2 H+ <=> Oleoyl-CoA + 2 Ferricytochrome b5 + 2 H2O (R02222, EC 1.14.19.1). Catalysed by stearoyl-CoA desaturase (Delta-9 desaturase): N8I74_07365, N8I74_09800.
* Palmitoyl-CoA => Palmitoleoyl-CoA. Palmitoyl-CoA + 2 Ferrocytochrome b5 + Oxygen + 2 H+ <=> Palmitoleoyl-CoA + 2 Ferricytochrome b5 + 2 H2O (R12173, EC 1.14.19.1). Catalysed by stearoyl-CoA desaturase (Delta-9 desaturase): N8I74_07365, N8I74_09800.
